Pathway: Ascorbate and aldarate metabolism - Paradevosia tibetensis
KEGG pathway yti00053
Organism: Paradevosia tibetensis (Prokaryotes > Bacteria > Alphaproteobacteria > Paradevosia)
Projected from a reference pathway through KEGG orthologs, so not all of it need apply to this organism.
Class: Metabolism > Carbohydrate metabolism

UDP-GlcA/GalA biosynthesis, UDP-Glc => UDP-GlcA => UDP-GalA (module M00999, complete in this genome):
(1) UDP-glucose => UDP-glucuronate. UDP-glucose + H2O + 2 NAD+ <=> UDP-glucuronate + 2 NADH + 2 H+ (R00286, EC 1.1.1.22). Catalysed by UDPglucose 6-dehydrogenase: FNA67_00340.
(2) UDP-glucuronate <=> UDP-D-galacturonate (R01385, EC 5.1.3.6). Catalysed by UDP-glucuronate 4-epimerase: FNA67_00355, FNA67_13530.

Further reactions:
L-Gulonate <=> L-Gulono-1,4-lactone. L-Gulono-1,4-lactone + H2O <=> L-Gulonate (R02933, EC 3.1.1.17). Catalysed by gluconolactonase: FNA67_18625.
L-Xylulose 5-phosphate => L-Ribulose 5-phosphate. L-Ribulose 5-phosphate <=> L-Xylulose 5-phosphate (R03244, EC 5.1.3.22). Catalysed by L-ribulose-5-phosphate 3-epimerase: FNA67_12535, FNA67_12530.
L-Galactose => L-Galactono-1,4-lactone. L-Galactose + NAD+ <=> L-Galactono-1,4-lactone + NADH + H+ (R07675, EC 1.1.1.122). Catalysed by D-threo-aldose 1-dehydrogenase: FNA67_03535, FNA67_14070.
D-Glucuronolactone <=> D-Glucarate. D-Glucuronolactone + NAD+ + 2 H2O <=> D-Glucarate + NADH + H+ (R02957, EC 1.2.1.3). Catalysed by aldehyde dehydrogenase (NAD+): FNA67_00555, FNA67_03635.
2,5-Dioxopentanoate <=> 2-Oxoglutarate. 2,5-Dioxopentanoate + NADP+ + H2O <=> 2-Oxoglutarate + NADPH + H+ (R00264, EC 1.2.1.3). Catalysed by aldehyde dehydrogenase (NAD+): FNA67_00555, FNA67_03635.
D-Galactaro-1,4-lactone <=> 5-Dehydro-4-deoxy-D-glucarate (R10847, EC 5.5.1.27). Catalysed by D-galactarolactone cycloisomerase: FNA67_02305.

Modules complete in this genome:
UDP-GlcA/GalA biosynthesis, UDP-Glc => UDP-GlcA => UDP-GalA (M00999)
